Progesterone-mediated oocyte maturation - Corvus brachyrhynchos (American crow)
KEGG pathway cbrc04914
Organism: Corvus brachyrhynchos (American crow) (Eukaryotes > Animals > Birds > Passeriformes)
The steps and any description are KEGG's general ones. This genome's genes are matched to them by orthology.
Class: Organismal Systems > Endocrine system

Interactions and regulation (reference wiring, genes placed by orthology):
- Key: -> activation, -| inhibition, => induced expression, =| repressed expression, --- binding, -+- dissociation, ..> indirect effect, -/- lost interaction, ... state change.
- SPDYA -> CDK1; CDK2
- GNAI2/GNAI3/103623407 [GNAI] -| ADCY1 group (ADCY1, ADCY2, ADCY5, ADCY6, ADCY7, ADCY8, ADCY9)
- ADCY1 group is linked to PRKACB via 3',5'-Cyclic AMP
- AURKA -> CPEB4/CPEB1/CPEB3 (phosphorylation)
- HSP90AB1/103612161 [HSP90A]/103612238 [HSP90A] -> MOS
- MOS -> MAP2K1 (phosphorylation)
- MAP2K1 -> MAPK1 (phosphorylation)
- MAPK1 -> RPS6KA3 group (RPS6KA3, RPS6KA1, RPS6KA6, RPS6KA2) (phosphorylation)
- RPS6KA3 group -> BUB1 (phosphorylation)
- BUB1 ..> MAD1L1/MAD2L1/MAD2L2
- MAD1L1/MAD2L1/MAD2L2 -| FZR1
- FZR1 ..> ANAPC1 group (ANAPC1, ANAPC2, CDC27, ANAPC4, ANAPC5, CDC16, ANAPC7, CDC23, ANAPC10, ANAPC13, ANAPC15, ANAPC16)
- PLK1 -> CDC25A (phosphorylation)
- CDC25A -> CDK1 (dephosphorylation)
- 103624930 [INS] -> IGF1R
- IGF1R ..> PIK3R3 group (PIK3R3, PIK3R2, PIK3R1, PIK3CB, PIK3CD, PIK3CA); KRAS
- PIK3R3 group is linked to AKT1/AKT3 via Phosphatidylinositol-3,4,5-trisphosphate/1-Phosphatidyl-1D-myo-inositol 3,4-bisphosphate
- AKT1/AKT3 -> PDE3B (phosphorylation)
- KRAS -> BRAF/RAF1
- IGF1 -> IGF1R

Genes:
- PIK3R3 (103621908): phosphatidylinositol 3-kinase regulatory subunit gamma isoform X2 [K02649]
- PIK3R2 (103622106): phosphatidylinositol 3-kinase regulatory subunit beta [K02649]
- PIK3R1 (103624307): phosphatidylinositol 3-kinase regulatory subunit alpha isoform X1 [K02649]
- PIK3CB (103611985): phosphatidylinositol 4,5-bisphosphate 3-kinase catalytic subunit beta isoform isoform X1 [K00922; EC 2.7.1.153]
- PIK3CD (103622243): phosphatidylinositol 4,5-bisphosphate 3-kinase catalytic subunit delta isoform [K00922; EC 2.7.1.153]
- PIK3CA (103625098): phosphatidylinositol 4,5-bisphosphate 3-kinase catalytic subunit alpha isoform [K00922; EC 2.7.1.153]
- MAPK9 (103611388): mitogen-activated protein kinase 9 isoform X2 [K04440; EC 2.7.11.24]
- MAPK10 (103622357): mitogen-activated protein kinase 10 isoform X4 [K04440; EC 2.7.11.24]
- MAPK8 (103624489): mitogen-activated protein kinase 8 isoform X2 [K04440; EC 2.7.11.24]
- 103623448: mitogen-activated protein kinase 11 isoform X1 [K04441; EC 2.7.11.24]
- 103623493: mitogen-activated protein kinase 12 isoform X1 [K04441; EC 2.7.11.24]
- 103625286: mitogen-activated protein kinase 13 [K04441; EC 2.7.11.24]
- 103625345: mitogen-activated protein kinase 14 [K04441; EC 2.7.11.24]
- GNAI2 (103614284): guanine nucleotide-binding protein G(i) subunit alpha-2 [K04630]
- GNAI3 (103619467): guanine nucleotide-binding protein G(k) subunit alpha [K04630]
- 103623407: guanine nucleotide-binding protein G(i) subunit alpha-1 [K04630]
- ADCY1 (103614095): adenylate cyclase type 1 [K08041; EC 4.6.1.1]
- ADCY2 (103618790): adenylate cyclase type 2 [K08042; EC 4.6.1.1]
- ADCY5 (103619683): adenylate cyclase type 5 [K08045; EC 4.6.1.1]
- ADCY6 (103611920): adenylate cyclase type 6 [K08046; EC 4.6.1.1]
- ADCY7 (103620194): adenylate cyclase type 7 isoform X1 [K08047; EC 4.6.1.1]
- ADCY8 (103623540): adenylate cyclase type 8 [K08048; EC 4.6.1.1]
- ADCY9 (103620492): adenylate cyclase type 9 [K08049; EC 4.6.1.1]
- PRKACB (103612625): cAMP-dependent protein kinase catalytic subunit beta isoform X1 [K04345; EC 2.7.11.11]
- AURKA (103616785): aurora kinase [K11481; EC 2.7.11.1]
- CPEB4 (103611472): cytoplasmic polyadenylation element-binding protein 4 isoform X2 [K02602]
- CPEB1 (103613477): cytoplasmic polyadenylation element-binding protein 1 isoform X1 [K02602]
- CPEB3 (103624520): cytoplasmic polyadenylation element-binding protein 3 [K02602]
- SPDYA (103612673): speedy protein [K08694]
- CDK2 (103614172): cyclin-dependent kinase 2 [K02206; EC 2.7.11.22]
- CDK1 (103623645): cyclin-dependent kinase 1 [K02087; EC 2.7.11.22, 2.7.11.23]
- CCNA1 (103613653): cyclin-A1 [K06627]
- CCNA2 (103617468): cyclin-A2 [K06627]
- MOS (103625535): proto-oncogene serine/threonine-protein kinase mos [K04367; EC 2.7.11.1]
- 103612161: LOW QUALITY PROTEIN: heat shock protein HSP 90-alpha [K04079]
- 103612238: heat shock protein HSP 90-alpha [K04079]
- HSP90AB1 (103621298): heat shock protein HSP 90-beta [K04079]
- MAP2K1 (103619915): dual specificity mitogen-activated protein kinase kinase 1 [K04368; EC 2.7.12.2]
- MAPK1 (103616104): mitogen-activated protein kinase 1 [K04371; EC 2.7.11.24]
- RPS6KA3 (103611692): ribosomal protein S6 kinase alpha-3 isoform X3 [K04373; EC 2.7.11.1]
- RPS6KA1 (103616808): LOW QUALITY PROTEIN: ribosomal protein S6 kinase alpha-1 [K04373; EC 2.7.11.1]
- RPS6KA6 (103622555): ribosomal protein S6 kinase alpha-6 isoform X5 [K04373; EC 2.7.11.1]
- RPS6KA2 (103624115): ribosomal protein S6 kinase alpha-2 isoform X1 [K04373; EC 2.7.11.1]
- CCNB2 (103618644): G2/mitotic-specific cyclin-B2 [K21770]
- STK10 (103611572): serine/threonine-protein kinase 10 [K08837; EC 2.7.11.1]
- PLK1 (103615511): serine/threonine-protein kinase PLK1 [K06631; EC 2.7.11.21]
- CDC25A (103617977): M-phase inducer phosphatase 1 [K06645; EC 3.1.3.48]
- 103624930: insulin [K04526]
- IGF1 (103618021): insulin-like growth factor I [K05459]
- IGF1R (103619295): insulin-like growth factor 1 receptor isoform X2 [K05087; EC 2.7.10.1]
- AKT1 (103612190): RAC-alpha serine/threonine-protein kinase [K04456; EC 2.7.11.1]
- AKT3 (103621191): RAC-gamma serine/threonine-protein kinase isoform X1 [K04456; EC 2.7.11.1]
- PDE3B (103625458): LOW QUALITY PROTEIN: cGMP-inhibited 3',5'-cyclic phosphodiesterase [K13296; EC 3.1.4.17]
- KRAS (103623350): GTPase KRas isoform X2 [K07827]
- BRAF (103623333): serine/threonine-protein kinase B-raf [K04365; EC 2.7.11.1]
- RAF1 (103617696): RAF proto-oncogene serine/threonine-protein kinase isoform X3 [K04366; EC 2.7.11.1]
- BUB1 (103613031): mitotic checkpoint serine/threonine-protein kinase BUB1 isoform X1 [K02178; EC 2.7.11.1]
- MAD1L1 (103615427): mitotic spindle assembly checkpoint protein MAD1 [K06679]
- MAD2L1 (103614040): mitotic spindle assembly checkpoint protein MAD2A [K02537]
- MAD2L2 (103616116): mitotic spindle assembly checkpoint protein MAD2B isoform X2 [K13728]
- FZR1 (103620517): fizzy-related protein homolog [K03364]
- ANAPC1 (103613038): anaphase-promoting complex subunit 1 [K03348]
- ANAPC2 (103619781): anaphase-promoting complex subunit 2 [K03349]
- CDC27 (103619914): cell division cycle protein 27 homolog [K03350]
- ANAPC4 (103625577): anaphase-promoting complex subunit 4 [K03351]
- ANAPC5 (103615923): anaphase-promoting complex subunit 5 [K03352]
- CDC16 (103617612): cell division cycle protein 16 homolog isoform X1 [K03353]
- ANAPC7 (103616024): anaphase-promoting complex subunit 7 [K03354]
- CDC23 (103611594): LOW QUALITY PROTEIN: cell division cycle protein 23 homolog [K03355]
- ANAPC10 (103622356): anaphase-promoting complex subunit 10 [K03357]
- ANAPC13 (103612384): anaphase-promoting complex subunit 13 [K12456]
- ANAPC15 (103613975): anaphase-promoting complex subunit 15 [K25228]
- ANAPC16 (103617212): anaphase-promoting complex subunit 16 [K25229]
